C5-Branched dibasic acid metabolism - Escherichia coli BL21(DE3)
KEGG pathway ebe00660
Organism: Escherichia coli BL21(DE3) (Prokaryotes > Bacteria > Enterobacteria > Escherichia)
Projected from a reference pathway through KEGG orthologs, so not all of it need apply to this organism.
Class: Metabolism > Carbohydrate metabolism

## Isoleucine biosynthesis, pyruvate => 2-oxobutanoate (module M00535, partly present)
1. Pyruvate => (R)-2-Methylmalate. Reaction R07399. No gene is listed for this step.
2. (R)-2-Methylmalate <=> 2-Methylmaleate. (R)-2-Methylmalate <=> 2-Methylmaleate + H2O (R03896, EC 4.2.1.35). Catalysed by 3-isopropylmalate/(R)-2-methylmalate dehydratase large subunit: leuC (B21_00073); 3-isopropylmalate/(R)-2-methylmalate dehydratase small subunit: leuD (B21_00072).
3. 2-Methylmaleate <=> D-erythro-3-Methylmalate. 2-Methylmaleate + H2O <=> D-erythro-3-Methylmalate (R03898, EC 4.2.1.35). Catalysed by 3-isopropylmalate/(R)-2-methylmalate dehydratase large subunit: leuC; 3-isopropylmalate/(R)-2-methylmalate dehydratase small subunit: leuD.
4. D-erythro-3-Methylmalate <=> 2-Oxobutanoate. 2-Oxobutanoate + CO2 + NADH + H+ <=> D-erythro-3-Methylmalate + NAD+ (R00994, EC 1.1.1.85). Catalysed by 3-isopropylmalate dehydrogenase: leuB (B21_00074).

## Further reactions
  Pyruvate => (S)-2-Acetolactate. (S)-2-Acetolactate + CO2 <=> 2 Pyruvate (R00226, EC 2.2.1.6). Catalysed by acetolactate synthase I/II/III large subunit: ilvI (B21_00078), ilvB (B21_03497), ilvG (B21_03595); acetolactate synthase I/III small subunit: ilvH (B21_00079), ilvN (B21_03496); acetolactate synthase II small subunit: ilvM (B21_03596).
  Itaconate <=> Itaconyl-CoA. ATP + Itaconate + CoA <=> ADP + Orthophosphate + Itaconyl-CoA (R02404, EC 6.2.1.5). Catalysed by succinyl-CoA synthetase alpha subunit: sucD (B21_00677); succinyl-CoA synthetase beta subunit: sucC (B21_00676).

## Compounds on the reference map, across all species
Pyruvate; Acetyl-CoA; L-Glutamate; 2-Oxoglutarate; Acetate; Glyoxylate; Propanoyl-CoA; 2-Oxobutanoate; cis-Aconitate; Itaconate; Itaconyl-CoA; 4-Methylene-L-glutamate; (R)-Acetoin; (3S)-Citramalyl-CoA; 4-Methylene-L-glutamine; Mesaconate; 2-Methylmaleate; trans-Aconitate; (R)-2-Methylmalate; (S)-2-Methylmalate; 2-Hydroxyglutarate; Propanoyl phosphate; L-threo-3-Methylaspartate; (S)-2-Acetolactate; L-erythro-3-Methylmalyl-CoA; 2-Methylfumaryl-CoA; L-threo-3-Methylmalate; Methyloxaloacetate; D-threo-3-Methylmalate; D-erythro-3-Methylmalate; Parapyruvate; 4-Hydroxy-4-methylglutamate; 4-Methylene-2-oxoglutarate; 4-Methyl-L-glutamate; 2-Hydroxyparaconate

## Related pathways
  Glycolysis / Gluconeogenesis; Citrate cycle (TCA cycle); Alanine, aspartate and glutamate metabolism; Valine, leucine and isoleucine biosynthesis; Pyruvate metabolism; Propanoate metabolism; Nicotinate and nicotinamide metabolism
